Organism: Glycine max
Source: SoyCyc table of 20230103 (computationally predicted pathway/genome database)

Steps:
1. phytol + CTP => H+ + phytyl monophosphate + CDP (EC 2.7.1.182)
   enzyme: phytol kinase, encoded by Glyma.20G190100, Glyma.10G200500
2. phytyl monophosphate + a nucleoside triphosphate => phytyl diphosphate + a nucleoside diphosphate (EC 2.7.4)
   no enzyme is linked to this step in the database

Genes (2): Glyma.20G190100, Glyma.10G200500

Pathway name: phytol salvage pathway

Identifier: PWY-5107
Synonyms: phytyl-PP biosynthesis (from phytol); phytyl-diphosphate biosynthesis (from phytol)
Pathway class: Diterpenoid Biosynthesis
Linked pathways: phytyl diphosphate -> vitamin E biosynthesis (tocopherols) -> phylloquinol biosynthesis; phytol -> chlorophyll a degradation I
Evidence in the reference record: experimental
References: PMID 16306049, 16361393

Summary (from the reference record of this pathway):
General Information: During senescence chlorophyll is degraded by chlorophyllase. This results in the release of large amounts of chlorophyllide and phytol. Although the degradation pathway of chlorophyllide (see chlorophyll a degradation I) has been the subject of a number of studies, the fate of phytol is not so clear. It has been shown that chlorophyll degradation is linked to vitamin E biosynthesis (tocopherols) during senescence, prompting the hypothesis that phytol released from chlorophyll might be channeled into tocopherol synthesis via a salvage pathway. This view was further supported by the phenotype of the Arabidopsis phytol kinase mutant vte5-1. Blocking the first step of phytol salvage, the mutant seed tocopherol levels were reduced to 20% of the wild type[PMID 16361393]. Feeding experiments of Arabidopsis seedlings with radioactive phytol have indeed shown that, besides chlorophyll, free phytol is incorporated into tocopherol and a variety of undefined lipid esters [PMID 16306049]. Moreover, although it is unlikely that large amounts of phytol released from chlorophyll degradation be incorporated into phylloquinone, this compound was nevertheless identified as a product of phytol recycling along with the other lipid esters [PMID 16306049]. Enzymatic steps: Although both enzyme activities required for this pathway (phytol kinase and phytyl-P kinase activities) have been detected in plants, only the enzymes catalyzing the phytol kinase reaction has been isolated: a mutant involved in tocopherol biosynthesis in Arabidopsis (vte5-1) has been shown to be affected in phytyl-P formation. The gene affected by the mutation was subsequently shown to encode a protein with phytol kinase activity when heterologously expressed in E. coli[PMID 16361393].
